Organism: Zostera marina
Source: MapMan bin assignment (PLAZA 5.0)

Genes assigned to this bin (2):
- Zosma06g02160
- Zosma04g24020

MapMan bin: Protein biosynthesis > aminoacyl-tRNA synthetase activities > serine-tRNA ligase
Identifier: 17.2.18
Parent bin: Protein biosynthesis > aminoacyl-tRNA synthetase activities
